# Predicted complex AKNA-ALKBH2-ARHGAP23-B4GALT2 and others
Organism: Homo sapiens
Complex Portal accession: CPX-26038

Components:
- ZBTB7B (Zinc finger and BTB domain-containing protein 7B, UniProt O15156)
- PPM1D (Protein phosphatase 1D, UniProt O15297)
- B4GALT2 (Beta-1,4-galactosyltransferase 2, UniProt O60909)
- MCM3 (DNA replication licensing factor MCM3, UniProt P25205)
- MPG (DNA-3-methyladenine glycosylase, UniProt P29372)
- MCM5 (DNA replication licensing factor MCM5, UniProt P33992)
- PRIM2 (DNA primase large subunit, UniProt P49643)
- DENND2B (DENN domain-containing protein 2B, UniProt P78524)
- LSM11 (U7 snRNA-associated Sm-like protein LSm11, UniProt P83369)
- POLA2 (DNA polymerase alpha subunit B, UniProt Q14181)
- CTC1 (CST complex subunit CTC1, UniProt Q2NKJ3)
- INAVA (Innate immunity activator protein, UniProt Q3KP66)
- ZRANB3 (DNA annealing helicase and endonuclease ZRANB3, UniProt Q5FWF4)
- ALKBH2 (DNA oxidative demethylase ALKBH2, UniProt Q6NS38)
- KLHDC10 (Kelch domain-containing protein 10, UniProt Q6PID8)
- RBM43 (RNA-binding protein 43, UniProt Q6ZSC3)
- AKNA (Microtubule organization protein AKNA, UniProt Q7Z591)
- FBXO33 (F-box only protein 33, UniProt Q7Z6M2)
- DRC11 (Dynein regulatory complex subunit 11, UniProt Q86XH1)
- KMT5C (Histone-lysine N-methyltransferase KMT5C, UniProt Q86Y97)
- MGA (MAX gene-associated protein, UniProt Q8IWI9)
- ZC3H3 (Zinc finger CCCH domain-containing protein 3, UniProt Q8IXZ2)
- CCAR2 (Cell cycle and apoptosis regulator protein 2, UniProt Q8N163)
- FBXL6 (F-box/LRR-repeat protein 6, UniProt Q8N531)
- CGAS (Cyclic GMP-AMP synthase, UniProt Q8N884)
- SMCR8 (Guanine nucleotide exchange protein SMCR8, UniProt Q8TEV9)
- PHIP (PH-interacting protein, UniProt Q8WWQ0)
- NEIL2 (Endonuclease 8-like 2, UniProt Q969S2)
- TEP1 (Telomerase protein component 1, UniProt Q99973)
- SLF1 (SMC5-SMC6 complex localization factor protein 1, UniProt Q9BQI6)
- TSEN34 (tRNA-splicing endonuclease subunit Sen34, UniProt Q9BSV6)
- ST6GALNAC5 (Alpha-N-acetylgalactosaminide alpha-2,6-sialyltransferase 5, UniProt Q9BVH7)
- DPH1 (2-(3-amino-3-carboxypropyl)histidine synthase subunit 1, UniProt Q9BZG8)
- WDR13 (WD repeat-containing protein 13, UniProt Q9H1Z4)
- PIF1 (ATP-dependent DNA helicase PIF1, UniProt Q9H611)
- STN1 (CST complex subunit STN1, UniProt Q9H668)
- PLEKHG2 (Pleckstrin homology domain-containing family G member 2, UniProt Q9H7P9)
- TOPORS (E3 ubiquitin-protein ligase Topors, UniProt Q9NS56)
- SPATA6 (Spermatogenesis-associated protein 6, UniProt Q9NWH7)
- SMARCAL1 (SNF2 related chromatin remodeling annealing helicase 1, UniProt Q9NZC9)
- ARHGAP23 (Rho GTPase-activating protein 23, UniProt Q9P227)
- POLK (DNA polymerase kappa, UniProt Q9UBT6)
- FKBPL (FK506-binding protein-like, UniProt Q9UIM3)
- TASOR (Protein TASOR, UniProt Q9UK61)
- FBXO10 (F-box only protein 10, UniProt Q9UK96)
- TRIM33 (E3 ubiquitin-protein ligase TRIM33, UniProt Q9UPN9)
- SPIN1 (Spindlin-1, UniProt Q9Y657)
- TAF6L (TAF6-like RNA polymerase II p300/CBP-associated factor-associated factor 65 kDa subunit 6L, UniProt Q9Y6J9)

Evidence: machine learning method evidence used in automatic assertion (ECO:0008004)